Nitrate reduction (denitrification) in Nitratireductor mangrovi

Class: Nitrogen metabolism. Proteins placed by automatic annotation (unreviewed entries).

Sub-pathway: dinitrogen from nitrate
Step 2 of 4: nitrite reductase (NO-forming) (EC 1.7.2.1). Genes: nirK (FQ775_05545, A0A5B8KWH9)
  nitric oxide + Fe(III)-[cytochrome c] + H2O = Fe(II)-[cytochrome c] + nitrite + 2 H(+) [RHEA:15233]
